Pathway: Cationic antimicrobial peptide (CAMP) resistance - Acididesulfobacillus acetoxydans
KEGG pathway aacx01503
Organism: Acididesulfobacillus acetoxydans (Prokaryotes > Bacteria > Clostridia > Acididesulfobacillus)
Projected from a reference pathway through KEGG orthologs, so not all of it need apply to this organism.
Class: Human Diseases > Drug resistance: antimicrobial

[Interactions and regulation (reference wiring, genes placed by orthology)]
  DEACI_2970 [dltD] binds DEACI_2973 [dltB].
  DEACI_2969 [dltC] binds D-Alanine.

[Genes]
  DEACI_3044: N-acetylmuramoyl-L-alanine amidase [K01448; EC 3.5.1.28]
  DEACI_0509: N-acetylmuramoyl-L-alanine amidase [K01448; EC 3.5.1.28]
  DEACI_0841: N-acetylmuramoyl-L-alanine amidase [K01448; EC 3.5.1.28]
  DEACI_2844: Peptidase S1C [K04771; EC 3.4.21.107]
  DEACI_0399: Peptidase S1C [K04771; EC 3.4.21.107]
  DEACI_2972: AMP-dependent synthetase/ligase [K03367; EC 6.1.1.13]
  DEACI_2973: MBOAT, membrane-bound O-acyltransferase family [K03739]
  DEACI_2969: D-Alanine-poly(phosphoribitol) ligase [K14188; EC 6.1.1.13]
  DEACI_2970: SGNH hydrolase-type esterase domain protein [K03740]
